Pathway: Pentose and glucuronate interconversions - Salegentibacter mishustinae
KEGG pathway smis00040
Organism: Salegentibacter mishustinae (Prokaryotes > Bacteria > Bacteroidota > Salegentibacter)
Genes are placed on KEGG's reference pathway by orthology. The organism may not use every step.
Class: Metabolism > Carbohydrate metabolism

[Reactions]
- UDP-glucose <=> UDP-glucuronate. UDP-glucose + H2O + 2 NAD+ <=> UDP-glucuronate + 2 NADH + 2 H+ (R00286, EC 1.1.1.22). Catalysed by UDPglucose 6-dehydrogenase: LDL76_16115.
- D-Glucuronate <=> L-Gulonate. L-Gulonate + NADP+ <=> D-Glucuronate + NADPH + H+ (R01481, EC 1.1.1.2). Catalysed by alcohol dehydrogenase (NADP+): LDL76_11840.
- D-Xylulose <=> D-Xylulose 5-phosphate. ATP + D-Xylulose <=> ADP + D-Xylulose 5-phosphate (R01639, EC 2.7.1.17). Catalysed by xylulokinase: LDL76_09465.
- D-Xylose <=> D-Xylulose (R01432, EC 5.3.1.5). Catalysed by xylose isomerase: xylA (LDL76_09460).
- D-Ribulose 5-phosphate <=> D-Xylulose 5-phosphate (R01529, EC 5.1.3.1). Catalysed by ribulose-phosphate 3-epimerase: rpe (LDL76_09040).

[Compounds on the reference map, across all species]
Pyruvate; 2-Oxoglutarate; UDP-glucose; D-Glucose 1-phosphate; Glycerone phosphate; Glycerol; UDP-glucuronate; D-Xylose; D-Glucuronate; D-Ribulose 5-phosphate; 2-Dehydro-3-deoxy-D-gluconate; D-Arabinose; D-Xylulose 5-phosphate; L-Arabinose; Glycolaldehyde; D-Ribulose; D-Xylulose; L-Xylulose; D-Galacturonate; Xylitol; 2,5-Dioxopentanoate; Pectate; Ribitol; D-Lyxose; D-Xylonate; L-Ribulose; D-Mannonate; L-Arabitol; D-Tagaturonate; 3-Dehydro-L-gulonate; Pectin; CDP-ribitol; L-Gulonate; D-Altronate; D-Fructuronate; D-Ribitol 5-phosphate; L-Ribulose 5-phosphate; L-Lyxose; D-Arabitol; D-Xylonolactone; Digalacturonate; L-Glyceraldehyde; D-Xylono-1,4-lactone; beta-D-Glucuronoside; L-Xylulose 5-phosphate; 2-Dehydro-3-deoxy-D-xylonate; 5-Dehydro-4-deoxy-D-glucuronate; (4S)-4,6-Dihydroxy-2,5-dioxohexanoate; (4R,5S)-4,5,6-Trihydroxy-2,3-dioxohexanoate; D-Glucuronate 1-phosphate; L-Xylonate; L-Lyxonate; 4-(4-Deoxy-alpha-D-gluc-4-enuronosyl)-D-galacturonate; L-Xylulose 1-phosphate; 3-Dehydro-L-gulonate 6-phosphate; L-Galactonate; 2-Dehydro-3-deoxy-L-galactonate; D-Ribulose 1-phosphate; 4-Deoxy-L-threo-hex-4-enopyranuronate

[Related pathways]
- Glycolysis / Gluconeogenesis; Citrate cycle (TCA cycle); Pentose phosphate pathway; Galactose metabolism; Ascorbate and aldarate metabolism; Amino sugar and nucleotide sugar metabolism; Glycerolipid metabolism; Riboflavin metabolism
